DTDP-L-rhamnose biosynthesis in Pseudoduganella violacea

Class: Carbohydrate biosynthesis. Proteins placed by automatic annotation (unreviewed entries).

Member: dTDP-4-dehydrorhamnose 3,5-epimerase (EC 5.1.3.13). Genes: FHS03_000541 (A0A7W5B6N9), FHS03_003571 (A0A7W5BCB9)
  dTDP-4-dehydro-6-deoxy-alpha-D-glucose = dTDP-4-dehydro-beta-L-rhamnose [RHEA:16969]
Member: dTDP-4-dehydrorhamnose reductase (EC 1.1.1.133). Genes: FHS03_003570 (A0A7W5FVS4)
  dTDP-beta-L-rhamnose + NADP(+) = dTDP-4-dehydro-beta-L-rhamnose + NADPH + H(+) [RHEA:21796]
